Organism: Lactobacillus xujianguonis. Proteins placed by automatic annotation (unreviewed entries).

Member: tRNA (guanine(46)-N(7))-methyltransferase (EC 2.1.1.33). Genes: trmB (EJK17_06710, A0A437SUU2)
  guanosine(46) in tRNA + S-adenosyl-L-methionine = N(7)-methylguanosine(46) in tRNA + S-adenosyl-L-homocysteine [RHEA:42708]

Pathway: N(7)-methylguanine-tRNA biosynthesis (trna modification) in Lactobacillus xujianguonis.
